Shigellosis - Erwinia pyrifoliae DSM 12163
KEGG pathway epr05131
Organism: Erwinia pyrifoliae DSM 12163 (Prokaryotes > Bacteria > Enterobacteria > Erwinia)
Projected from a reference pathway through KEGG orthologs, so not all of it need apply to this organism.
Class: Human Diseases > Infectious disease: bacterial

## Genes
  fliC (EPYR_01002): flagellin, filament structural protein FliC [K02406]
  fliC (EPYR_01612): flagellin, filament structural protein FliC [K02406]
  prgI (EPYR_02157): Type III secretion needle MxiH like [K03221]
  sipB (EPYR_02141): Cell invasion protein SipB [K13285]
  sipD (EPYR_02139): Cell invasion protein SipD [K13287]
  prgJ (EPYR_02158): Type III secretion system protein PrgJ [K22487]
